L-tryptophan biosynthesis in Thermoactinomyces mirandus

Class: Amino-acid biosynthesis. Proteins placed by automatic annotation (unreviewed entries).

Sub-pathway: L-tryptophan from chorismate
Step 1 of 5: anthranilate synthase (EC 4.1.3.27). Genes: trpE (H2C83_09550, A0A7W1XSX5)
  chorismate + L-glutamine = anthranilate + pyruvate + L-glutamate + H(+) [RHEA:21732]
Step 2 of 5: anthranilate phosphoribosyltransferase (EC 2.4.2.18). Genes: trpD (H2C83_09555, A0A7W1XSM7)
  N-(5-phospho-beta-D-ribosyl)anthranilate + diphosphate = 5-phospho-alpha-D-ribose 1-diphosphate + anthranilate [RHEA:11768]
Step 3 of 5: phosphoribosylanthranilate isomerase (EC 5.3.1.24). Genes: trpF (H2C83_09565, A0A7W2ASD2)
  N-(5-phospho-beta-D-ribosyl)anthranilate = 1-(2-carboxyphenylamino)-1-deoxy-D-ribulose 5-phosphate [RHEA:21540]
Step 4 of 5: indole-3-glycerol-phosphate synthase (EC 4.1.1.48). Genes: trpC (H2C83_09560, A0A7W2AR29)
  1-(2-carboxyphenylamino)-1-deoxy-D-ribulose 5-phosphate + H(+) = (1S,2R)-1-C-(indol-3-yl)glycerol 3-phosphate + CO2 + H2O [RHEA:23476]
Step 5 of 5: tryptophan synthase (EC 4.2.1.20). Genes: trpA (H2C83_09575, A0A7W2ARM9), trpB (H2C83_09570, A0A7W2ASK0)
  (1S,2R)-1-C-(indol-3-yl)glycerol 3-phosphate + L-serine = D-glyceraldehyde 3-phosphate + L-tryptophan + H2O [RHEA:10532]
